L-threonine biosynthesis in Methanohalophilus portucalensis FDF-1

Class: Amino-acid biosynthesis. Proteins placed by automatic annotation (unreviewed entries).

Sub-pathway: L-threonine from L-aspartate
Step 1 of 5: aspartate kinase (EC 2.7.2.4). Genes: SAMN06264941_0869 (A0A1L9C5C0)
  L-aspartate + ATP = 4-phospho-L-aspartate + ADP [RHEA:23776]
Step 2 of 5: aspartate-semialdehyde dehydrogenase (EC 1.2.1.11). Genes: asd (SAMN06264941_1844, A0A1L9C421)
  L-aspartate 4-semialdehyde + phosphate + NADP(+) = 4-phospho-L-aspartate + NADPH + H(+) [RHEA:24284]
Step 5 of 5: threonine synthase (EC 4.2.3.1). Genes: SAMN06264941_1218 (A0A1L9C328)
  O-phospho-L-homoserine + H2O = L-threonine + phosphate [RHEA:10840]

Not placed at a step:
Other members. Genes: SAMN06264941_0479 (A0A1L9C6C9)
